A KEGG organism pathway
Organism: Novipirellula sp. SH528 (Prokaryotes > Bacteria > Planctomycetota > Novipirellula)
Genes are placed on KEGG's reference pathway by orthology. The organism may not use every step.
Only part of this genome's gene assignments is listed here.

[Reactions]
* Tetrahydrofolate <=> 5,10-Methylenetetrahydrofolate. [Protein]-S8-aminomethyldihydrolipoyllysine + Tetrahydrofolate <=> Dihydrolipoylprotein + 5,10-Methylenetetrahydrofolate + Ammonia (R04125, EC 2.1.2.10). Catalysed by glycine cleavage system T protein (aminomethyltransferase): gcvT (SH528x_006567).
* 5,10-Methenyltetrahydrofolate => Folinic acid. Folinic acid <=> 5,10-Methenyltetrahydrofolate + H2O (R02300, EC 2.1.2.10). Catalysed by glycine cleavage system T protein (aminomethyltransferase): gcvT.

[Other genes on the map]
* lpdA (SH528x_000547): dihydrolipoyl dehydrogenase [K00382; EC 1.8.1.4]
* lpdA (SH528x_001321): dihydrolipoyl dehydrogenase [K00382; EC 1.8.1.4]

Name of this pathway: One carbon pool by folate - Novipirellula sp. SH528
KEGG pathway novi00670
Class: Metabolism > Metabolism of cofactors and vitamins
